A KEGG organism pathway
Organism: Bacillus mycoides WSBC 10204 (Prokaryotes > Bacteria > Bacilli > Bacillus)
Genes are placed on KEGG's reference pathway by orthology. The organism may not use every step.

Reactions
1D-myo-Inositol 3-phosphate => myo-Inositol. 1D-myo-Inositol 3-phosphate + H2O <=> myo-Inositol + Orthophosphate (R01187, EC 3.1.3.25). Catalysed by myo-inositol-1(or 4)-monophosphatase: suhB (bwei_0996).
1-Phosphatidyl-D-myo-inositol => Inositol 1-phosphate. 1-Phosphatidyl-D-myo-inositol + H2O <=> Inositol 1-phosphate + 1,2-Diacyl-sn-glycerol (R03332, EC 3.1.4.3, 4.6.1.13). Catalysed by phospholipase C: plc (bwei_4921), plc2 (bwei_5379); 1-phosphatidylinositol phosphodiesterase: plcA2 (bwei_1197), plcA (bwei_2488).
Inositol 1-phosphate => myo-Inositol. Inositol 1-phosphate + H2O <=> myo-Inositol + Orthophosphate (R01185, EC 3.1.3.25). Catalysed by myo-inositol-1(or 4)-monophosphatase: suhB.
myo-Inositol <=> 2,4,6/3,5-Pentahydroxycyclohexanone. myo-Inositol + NAD+ <=> 2,4,6/3,5-Pentahydroxycyclohexanone + NADH + H+ (R01183, EC 1.1.1.18). Catalysed by myo-inositol 2-dehydrogenase / D-chiro-inositol 1-dehydrogenase: iolG (bwei_1728).
2,4,6/3,5-Pentahydroxycyclohexanone <=> 3D-3,5/4-Trihydroxycyclohexane-1,2-dione. 2,4,6/3,5-Pentahydroxycyclohexanone <=> 3D-3,5/4-Trihydroxycyclohexane-1,2-dione + H2O (R02782, EC 4.2.1.44). Catalysed by inosose dehydratase: iolE (bwei_1732).
3D-3,5/4-Trihydroxycyclohexane-1,2-dione => 5-Deoxy-D-glucuronate. 3D-3,5/4-Trihydroxycyclohexane-1,2-dione + H2O <=> 5-Deoxy-D-glucuronate (R08603, EC 3.7.1.22). Catalysed by 3D-(3,5/4)-trihydroxycyclohexane-1,2-dione acylhydrolase (decyclizing): iolD (bwei_1731).
5-Deoxy-D-glucuronate <=> 2-Deoxy-5-keto-D-gluconic acid (R08503, EC 5.3.1.30). Catalysed by 5-deoxy-glucuronate isomerase: iolB (bwei_1734).
2-Deoxy-5-keto-D-gluconic acid => 2-Deoxy-5-keto-D-gluconic acid 6-phosphate. 2-Deoxy-5-keto-D-gluconic acid + ATP <=> 2-Deoxy-5-keto-D-gluconic acid 6-phosphate + ADP (R05661, EC 2.7.1.92). Catalysed by 5-dehydro-2-deoxygluconokinase: iolC (bwei_1729).
3-Oxopropanoate => Acetyl-CoA. 3-Oxopropanoate + CoA + NAD+ <=> Acetyl-CoA + CO2 + NADH + H+ (R00705, EC 1.2.1.18, 1.2.1.27). Catalysed by malonate-semialdehyde dehydrogenase (acetylating) / methylmalonate-semialdehyde dehydrogenase: mmsA3 (bwei_1476), mmsA2 (bwei_1730), mmsA (bwei_2680).
3-Oxopropanoate => Acetyl-CoA. 3-Oxopropanoate + CoA + NADP+ <=> Acetyl-CoA + CO2 + NADPH + H+ (R00706, EC 1.2.1.18). Catalysed by malonate-semialdehyde dehydrogenase (acetylating) / methylmalonate-semialdehyde dehydrogenase: mmsA3, mmsA2, mmsA.
Glycerone phosphate => D-Glyceraldehyde 3-phosphate. D-Glyceraldehyde 3-phosphate <=> Glycerone phosphate (R01015, EC 5.3.1.1). Catalysed by triosephosphate isomerase (TIM): tpiA (bwei_4661).
myo-Inositol 4-phosphate => myo-Inositol. myo-Inositol 4-phosphate + H2O <=> myo-Inositol + Orthophosphate (R01186, EC 3.1.3.25). Catalysed by myo-inositol-1(or 4)-monophosphatase: suhB.
1D-chiro-Inositol <=> 1-Keto-D-chiro-inositol. 1D-chiro-Inositol + NAD+ <=> 1-Keto-D-chiro-inositol + NADH + H+ (R09951, EC 1.1.1.369). Catalysed by myo-inositol 2-dehydrogenase / D-chiro-inositol 1-dehydrogenase: iolG.

This pathway is Inositol phosphate metabolism - Bacillus mycoides WSBC 10204.
KEGG pathway bww00562
Class: Metabolism > Carbohydrate metabolism
